N-acetylneuraminate degradation in Pygocentrus nattereri

Class: Amino-sugar metabolism. Proteins placed by automatic annotation (unreviewed entries).

Sub-pathway: D-fructose 6-phosphate from N-acetylneuraminate
Step 4 of 5: N-acetylglucosamine-6-phosphate deacetylase (EC 3.5.1.25). Genes: ENSPNAG00000003553.2 (A0A3B4E719)
  N-acetyl-D-glucosamine 6-phosphate + H2O = D-glucosamine 6-phosphate + acetate [RHEA:22936]

Not placed at a step:
Member: N-acylglucosamine 2-epimerase (EC 5.1.3.8). Genes: RENBP (A0A3B4BMJ8)
  an N-acyl-D-glucosamine = an N-acyl-D-mannosamine [RHEA:19033]
